Organism: Chara braunii
Source: MapMan bin assignment (PLAZA 5.0)

Subunit alpha (1):
CBR_g38333

Subunit beta (2):
CBR_g31689, CBR_g51547

MapMan bin: RNA biosynthesis > RNA polymerase II-dependent transcription > transcription initiation > TFIIf basal transcription factor heterodimer
Identifier: 15.3.3.4
Parent bin: RNA biosynthesis > RNA polymerase II-dependent transcription > transcription initiation
Child terms with annotated genes: RNA biosynthesis > RNA polymerase II-dependent transcription > transcription initiation > TFIIf basal transcription factor heterodimer > subunit alpha (1); RNA biosynthesis > RNA polymerase II-dependent transcription > transcription initiation > TFIIf basal transcription factor heterodimer > subunit beta (2)
